Col2a1
Organism: Mus musculus (translated from human by orthology)
Evidence: text mining, prediction, high-throughput screens or automatic expansion of pathway diagrams; not curated as such by hand
Identifier: P28481
Protein name: Collagen alpha-1(II) chain

Text-mined or predicted regulation:
- Hivep1 induces transcription of Col2a1 [ExTRI, GEREDB; PMID 10825206, 14764936, 15456958, 15778499]
- Tp53 (Cellular tumor antigen p53) induces transcription of Col2a1 [ExTRI, GEREDB; PMID 16917063, 17003465, 24192518]
- Fos (Protein c-Fos) represses transcription of Col2a1 [GEREDB; PMID 10639331, 10914841]
- Smad3 (SMAD family member 3) induces transcription of Col2a1 [GEREDB; PMID 15240008, 15623506]
- Aire (Autoimmune regulator) induces transcription of Col2a1 [GEREDB; PMID 19479827]
- Arid5a (AT-rich interactive domain-containing protein 5A) induces transcription of Col2a1 [ExTRI; PMID 21346191]
- Bhlhe40 (Class E basic helix-loop-helix protein 40) induces transcription of Col2a1 [GEREDB; PMID 12384505]
- Cebpg (CCAAT/enhancer-binding protein gamma) induces transcription of Col2a1 [ExTRI; PMID 18438857]
- Dlx2 (Homeobox protein DLX-2) induces transcription of Col2a1 [ExTRI; PMID 11445007]
- Ehf (ETS homologous factor) induces transcription of Col2a1 [ExTRI; PMID 18044710]
- Elf3 (ETS-related transcription factor Elf-3) induces transcription of Col2a1 [ExTRI; PMID 18044710]
- Esr1 (Estrogen receptor) induces transcription of Col2a1 [GEREDB; PMID 20346402]
- Hand2 (Heart- and neural crest derivatives-expressed protein 2) represses transcription of Col2a1 [GEREDB; PMID 19932774]
- Hbp1 induces transcription of Col2a1 [ExTRI; PMID 23860260]
- Hif1a (Hypoxia-inducible factor 1-alpha) induces transcription of Col2a1 [GEREDB; PMID 19790048]
- Maf (Transcription factor Maf) induces transcription of Col2a1 [GEREDB; PMID 12381733]
- Msx2 (Homeobox protein MSX-2) represses transcription of Col2a1 [GEREDB; PMID 10767084]
- Ncoa2 (Nuclear receptor coactivator 2) induces transcription of Col2a1 [GEREDB; PMID 20346402]
- Nfat5 (Nuclear factor of activated T-cells 5) induces transcription of Col2a1 [GEREDB; PMID 20492652]
- Nfic (Nuclear factor 1 C-type) induces transcription of Col2a1 [GEREDB; PMID 17904922]
- Nono (Non-POU domain-containing octamer-binding protein) induces transcription of Col2a1 [ExTRI, GEREDB; PMID 18677406]
- Smad2 (SMAD family member 2) induces transcription of Col2a1 [GEREDB; PMID 15240008]
- Snai1 (Zinc finger protein SNAI1) induces transcription of Col2a1 [GEREDB; PMID 12917416]
- Snai2 (Zinc finger protein SNAI2) represses transcription of Col2a1 [GEREDB; PMID 12917416]
- Sox10 (Transcription factor SOX-10) induces transcription of Col2a1 [GEREDB; PMID 17026712]
- Sox17 induces transcription of Col2a1 [GEREDB; PMID 15480054]
- Stat1 induces transcription of Col2a1 [ExTRI; PMID 12223098]
- Tbx15 (T-box transcription factor TBX15) induces transcription of Col2a1 [ExTRI; PMID 11447232]
- Tfap2e (Transcription factor AP-2-epsilon) induces transcription of Col2a1 [ExTRI; PMID 23331625]
- Twist1 (Twist-related protein 1) represses transcription of Col2a1 [GEREDB; PMID 16293629]
- Zbtb7b (Zinc finger and BTB domain-containing protein 7B) induces transcription of Col2a1 [GEREDB; PMID 10856292]
- Transcription factors without a cited paper, each regulates transcription of Col2a1: E2f1 [HOCOMOCO, PAZAR, DoRothEA confidence C]; Foxa1, Hnf4a, Sox2, Tfap2c [PAZAR, DoRothEA confidence D]; Prdm14 [PAZAR, ReMap, DoRothEA confidence B]; Suz12 [ENCODE-proximal]; Vdr [ARACNe-GTEx, ReMap, DoRothEA confidence C]